(R)-pantothenate biosynthesis in Brachybacterium phenoliresistens

Class: Cofactor biosynthesis. Proteins placed by automatic annotation (unreviewed entries).

Sub-pathway: (R)-pantoate from 3-methyl-2-oxobutanoate
Step 1 of 2: 3-methyl-2-oxobutanoate hydroxymethyltransferase (EC 2.1.2.11). Genes: panB (BF93_06435, Z9JWV6)
  (6R)-5,10-methylene-5,6,7,8-tetrahydrofolate + 3-methyl-2-oxobutanoate + H2O = 2-dehydropantoate + (6S)-5,6,7,8-tetrahydrofolate [RHEA:11824]

Sub-pathway: beta-alanine from L-aspartate
Step 1 of 1: aspartate 1-decarboxylase (EC 4.1.1.11). Genes: panD (BF93_08730, Z9JPD2)
  L-aspartate + H(+) = beta-alanine + CO2 [RHEA:19497]

Sub-pathway: (R)-pantothenate from (R)-pantoate and beta-alanine
Step 1 of 1: pantoate--beta-alanine ligase (AMP-forming) (EC 6.3.2.1). Genes: panC (BF93_03025, Z9JQD8)
  (R)-pantoate + beta-alanine + ATP = (R)-pantothenate + AMP + diphosphate + H(+) [RHEA:10912]
